Protein translocation > nucleus > nucleocytoplasmic transport > cargo receptor activities > import karyopherin (IMPA)
Schrenkiella parvula, MapMan bin assignment (PLAZA 5.0)

Identifier: 23.5.1.2.1
Parent bin: Protein translocation > nucleus > nucleocytoplasmic transport > cargo receptor activities

Genes assigned to this bin (7):
Sp1g07880, Sp2g19660, Sp3g04600, Sp3g05690, Sp6g02050, Sp6g39620, Sp7g14620
